Terpenoid backbone biosynthesis in Aspergillus novoparasiticus
Subsystem of Aspergillus_novoparasiticus_CBS_126849_GCA_009176405.1-O--206.01691262514115 (zoey-rw/soil_microbe_GEMs), a genome-scale metabolic model of Aspergillus novoparasiticus. It holds 7 reactions and 7 genes.
The model file names no subsystems; reactions are grouped by the subsystem or pathway that their identifiers have in BiGG, VMH, KEGG or MetaCyc, so a group may be only a fragment of its pathway.

1. (R)-Mevalonate:NADP+ oxidoreductase (CoA acylating) (1.1.1.34) (UF00130_C)
   2 H+ + (S)-3-hydroxy-3-methylglutaryl-CoA + 2 NADPH(4-) => coenzyme A(4-) + (R)-mevalonate + 2 NADP(3-)  (cytosol)
   Genes: KAB8218418.1

2. ATP:(R)-mevalonate 5-phosphotransferase (2.7.1.36) (UF01335_C)
   ATP(4-) + (R)-mevalonate => (R)-5-phosphonatomevalonate(3-) + ADP(3-) + H+  (cytosol)
   Genes: KAB8217474.1

3. ATP:(R)-5-phosphomevalonate phosphotransferase (2.7.4.2) (UF01416_C)
   (R)-5-phosphonatomevalonate(3-) + ATP(4-) => (R)-5-diphosphonatomevalonate(4-) + ADP(3-)  (cytosol)
   Genes: KAB8226477.1

4. ATP:(R)-5-diphosphomevalonate carboxy-lyase (adding ATP) (4.1.1.33) (UF01893_C)
   (R)-5-diphosphonatomevalonate(4-) + ATP(4-) => ADP(3-) + CO2 + isopentenyl diphosphate + phosphate  (cytosol)
   Genes: KAB8213856.1

5. Dimethylallyl-diphosphate:isopentenyl-diphosphate dimethylallyltranstransferase (2.5.1.1) (UF01149_C)
   dimethylallyl diphosphate + isopentenyl diphosphate => geranyl diphosphate(3-) + diphosphate(3-)  (cytosol)
   Genes: KAB8217619.1 or KAB8223630.1

6. Geranyl-diphosphate:isopentenyl-diphosphate geranyltrans-transferase (2.5.1.10) (UF01150_C)
   geranyl diphosphate(3-) + isopentenyl diphosphate => 2-trans,6-trans-farnesyl diphosphate(3-) + diphosphate(3-)  (cytosol)
   Genes: KAB8217619.1 or KAB8223630.1

7. Isopentenyl-diphosphate delta3-delta2-isomerase (5.3.3.2) (UF02175_C)
   isopentenyl diphosphate <=> dimethylallyl diphosphate  (cytosol)
   Genes: KAB8223302.1

Genes: KAB8218418.1, KAB8217619.1, KAB8223630.1, KAB8217474.1, KAB8226477.1, KAB8213856.1, KAB8223302.1